Pyridoxamine anabolism

Organism: Chlamydomonas reinhardtii
Source: Plant Reactome R-CRE-1119303

Inferred computationally, by protein orthology, from the curated rice pathway; names of forms and residue numbers follow that pathway's proteins.

Parent pathway: Cofactor biosyntheses

Steps:

Step 1: Pyridoxal kinase
Reaction: ATP + PXL -> ADP + PXLP
Location: cytosol
Enzyme or catalyst: CHLRE_03g173800v5, pyridoxal kinase activity (EC 2.7.1.35)
Where:
  PXL = pyridoxal
  PXLP = pyridoxal 5'-phosphate(2-)

Genes (1): CHLRE_03g173800v5